A KEGG organism pathway
Organism: Mycoplasma haemocanis (Prokaryotes > Bacteria > Mycoplasmatota > Mycoplasma)
Derived from the reference map by orthology, which does not show that the pathway is active here.
Only part of this genome's gene assignments is listed here.

Genes:
- MHC_00100: phosphate transport system substrate-binding protein [K02040]
- dnaA (MHC_00005): chromosomal replication initiator protein DnaA [K02313]

This pathway is Two-component system - Mycoplasma haemocanis.
KEGG pathway mhe02020
Class: Environmental Information Processing > Signal transduction
